# Cationic antimicrobial peptide (CAMP) resistance - Lawsonibacter asaccharolyticus
KEGG pathway lasa01503
Organism: Lawsonibacter asaccharolyticus (Prokaryotes > Bacteria > Clostridia > Lawsonibacter)
Derived from the reference map by orthology, which does not show that the pathway is active here.
Class: Human Diseases > Drug resistance: antimicrobial

[Genes]
  L9O85_07390: N-acetylmuramoyl-L-alanine amidase [K01448; EC 3.5.1.28]
  L9O85_13895: stalk domain-containing protein [K01448; EC 3.5.1.28]
  L9O85_00170: trypsin-like peptidase domain-containing protein [K04771; EC 3.4.21.107]
  L9O85_02165: S1C family serine protease [K04771; EC 3.4.21.107]
